Isopentenyl diphosphate biosynthesis via mevalonate pathway in Westerdykella ornata

Class: Isoprenoid biosynthesis. Proteins placed by automatic annotation (unreviewed entries).

Sub-pathway: isopentenyl diphosphate from (R)-mevalonate
Step 1 of 3: mevalonate kinase (EC 2.7.1.36). Genes: EI97DRAFT_367481 (A0A6A6JWE4)
  (R)-mevalonate + ATP = (R)-5-phosphomevalonate + ADP + H(+) [RHEA:17065]
Step 2 of 3: phosphomevalonate kinase (EC 2.7.4.2). Genes: EI97DRAFT_439950 (A0A6A6JSP5)
  (R)-5-phosphomevalonate + ATP = (R)-5-diphosphomevalonate + ADP [RHEA:16341]
Step 3 of 3: diphosphomevalonate decarboxylase (EC 4.1.1.33). Genes: EI97DRAFT_428681 (A0A6A6JVH0)
  (R)-5-diphosphomevalonate + ATP = isopentenyl diphosphate + ADP + CO2 + phosphate [RHEA:23732]
